# Porphyrin metabolism - Corynebacterium glaucum
KEGG pathway cgv00860
Organism: Corynebacterium glaucum (Prokaryotes > Bacteria > Actinomycetota > Corynebacterium)
The steps and any description are KEGG's general ones. This genome's genes are matched to them by orthology.
Class: Metabolism > Metabolism of cofactors and vitamins

Porphyrins are a group of chemical compounds with the backbone ring structure consisting of four linked pyrrole units. Metal complexes of porphyrins, as well as those of corrinoids with the one-carbon shorter ring structure, play important biological roles. They include iron-containing heme, magnesium-containing chlorophyll, nickel-containing coenzyme F430 and cobalt-containing cobamide (such as vitamin B12 coenzyme) as shown in this map.

Heme biosynthesis, bacteria, glutamyl-tRNA => coproporphyrin III => heme (module M00926, complete in this genome)
Step 1: L-Glutamyl-tRNA(Glu) => (S)-4-Amino-5-oxopentanoate. L-Glutamyl-tRNA(Glu) + NADPH + H+ <=> (S)-4-Amino-5-oxopentanoate + tRNA(Glu) + NADP+ (R04109, EC 1.2.1.70). Catalysed by glutamyl-tRNA reductase: hemA (CGLAU_01340).
Step 2: (S)-4-Amino-5-oxopentanoate => 5-Aminolevulinate. 5-Aminolevulinate <=> (S)-4-Amino-5-oxopentanoate (R02272, EC 5.4.3.8). Catalysed by glutamate-1-semialdehyde 2,1-aminomutase: hemL (CGLAU_01390).
Step 3: 5-Aminolevulinate => Porphobilinogen. 2 5-Aminolevulinate <=> Porphobilinogen + 2 H2O (R00036, EC 4.2.1.24). Catalysed by porphobilinogen synthase: hemB (CGLAU_01355).
Step 4: Porphobilinogen => Hydroxymethylbilane. 4 Porphobilinogen + H2O <=> Hydroxymethylbilane + 4 Ammonia (R00084, EC 2.5.1.61). Catalysed by hydroxymethylbilane synthase: hemC (CGLAU_01345).
Step 5: Hydroxymethylbilane => Uroporphyrinogen III. Hydroxymethylbilane <=> Uroporphyrinogen III + H2O (R03165, EC 4.2.1.75). Catalysed by uroporphyrinogen III methyltransferase / synthase: nasF (CGLAU_01350).
Step 6: Uroporphyrinogen III => Coproporphyrinogen III. Uroporphyrinogen III <=> Coproporphyrinogen III + 4 CO2 (R03197, EC 4.1.1.37). Catalysed by uroporphyrinogen decarboxylase: hemE (CGLAU_01375).
Step 7: Coproporphyrinogen III => Coproporphyrin III. Coproporphyrinogen III + 3 Oxygen <=> Coproporphyrin III + 3 Hydrogen peroxide (R04178, EC 1.3.3.15). Catalysed by protoporphyrinogen/coproporphyrinogen III oxidase: hemY (CGLAU_01380).
Step 8: Coproporphyrin III => Fe-coproporphyrin III. Fe-coproporphyrin III + 2 H+ <=> Coproporphyrin III + Fe2+ (R11329, EC 4.99.1.9). Catalysed by protoporphyrin/coproporphyrin ferrochelatase: hemH (CGLAU_06530).
Step 9: Fe-coproporphyrin III => Heme. Fe-coproporphyrin III + 2 Hydrogen peroxide <=> Heme + 2 CO2 + 4 H2O (R11522, EC 1.3.98.5). Catalysed by hydrogen peroxide-dependent heme synthase: CGLAU_07155.

Heme biosynthesis, plants and bacteria, glutamate => heme (module M00121, partly present)
Step 1: L-Glutamate => L-Glutamyl-tRNA(Glu). tRNA(Glu) + L-Glutamate + ATP <=> L-Glutamyl-tRNA(Glu) + Diphosphate + AMP (R05578, EC 6.1.1.17). Catalysed by glutamyl-tRNA synthetase: gltX1 (CGLAU_00600), gltX2 (CGLAU_05710).
Step 2: L-Glutamyl-tRNA(Glu) => (S)-4-Amino-5-oxopentanoate. Reaction R04109 (hemA), as in step 1 of module M00926.
Step 3: (S)-4-Amino-5-oxopentanoate => 5-Aminolevulinate. Reaction R02272 (hemL), as in step 2 of module M00926.
Step 4: 5-Aminolevulinate => Porphobilinogen. Reaction R00036 (hemB), as in step 3 of module M00926.
Step 5: Porphobilinogen => Hydroxymethylbilane. Reaction R00084 (hemC), as in step 4 of module M00926.
Step 6: Hydroxymethylbilane => Uroporphyrinogen III. Reaction R03165 (nasF), as in step 5 of module M00926.
Step 7: Uroporphyrinogen III => Coproporphyrinogen III. Reaction R03197 (hemE), as in step 6 of module M00926.
Step 8: Coproporphyrinogen III => Protoporphyrinogen IX. Reaction R03220 or R06895. No gene is listed for this step.
Step 9: Protoporphyrinogen IX => Protoporphyrin. Protoporphyrinogen IX + 3 Oxygen <=> Protoporphyrin + 3 Hydrogen peroxide (R03222, EC 1.3.3.4). Catalysed by protoporphyrinogen/coproporphyrinogen III oxidase: hemY.
Step 10: Protoporphyrin => Heme. Protoporphyrin + Fe2+ <=> Heme + 2 H+ (R00310, EC 4.98.1.1). Catalysed by protoporphyrin/coproporphyrin ferrochelatase: hemH.

Further reactions
- Uroporphyrinogen III => Precorrin 2. 2 S-Adenosyl-L-methionine + Uroporphyrinogen III <=> 2 S-Adenosyl-L-homocysteine + Precorrin 2 (R03194, EC 2.1.1.107). Catalysed by uroporphyrin-III C-methyltransferase: sumT (CGLAU_07790); uroporphyrinogen III methyltransferase / synthase: nasF.
- Dimethylbenzimidazole => N1-(5-Phospho-alpha-D-ribosyl)-5,6-dimethylbenzimidazole. Nicotinate D-ribonucleotide + Dimethylbenzimidazole <=> Nicotinate + N1-(5-Phospho-alpha-D-ribosyl)-5,6-dimethylbenzimidazole + H+ (R04148, EC 2.4.2.21). Catalysed by nicotinate-nucleotide--dimethylbenzimidazole phosphoribosyltransferase: cobU (CGLAU_08565).
- N1-(5-Phospho-alpha-D-ribosyl)-5,6-dimethylbenzimidazole => alpha-Ribazole. N1-(5-Phospho-alpha-D-ribosyl)-5,6-dimethylbenzimidazole + H2O <=> alpha-Ribazole + Orthophosphate (R04594, EC 3.1.3.73). Catalysed by ribonuclease H / adenosylcobalamin/alpha-ribazole phosphatase: pspA3 (CGLAU_08850).
- Uroporphyrinogen I => Coproporphyrinogen I. Uroporphyrinogen I <=> Coproporphyrinogen I + 4 CO2 (R04972, EC 4.1.1.37). Catalysed by uroporphyrinogen decarboxylase: hemE.
- Protoporphyrin => Magnesium protoporphyrin. ATP + Protoporphyrin + Magnesium cation + H2O <=> ADP + Orthophosphate + Magnesium protoporphyrin + 2 H+ (R03877, EC 6.6.1.1). Catalysed by magnesium chelatase subunit I: bchI (CGLAU_04695).
- Fe2+ => Fe3+. Oxygen + 4 Fe2+ + 4 H+ <=> 4 Fe3+ + 2 H2O (R00078, EC 1.16.3.1). Catalysed by multicopper oxidase: copA2 (CGLAU_04495).
- Heme => Heme O. Heme + H2O + trans,trans-Farnesyl diphosphate <=> Heme O + Diphosphate (R07411, EC 2.5.1.141). Catalysed by heme o synthase: ctaB (CGLAU_06670).
- Heme O => Heme A. Heme O + H2O + 2 Acceptor <=> Heme A + 2 Reduced acceptor (R07412, EC 1.17.99.9). Catalysed by heme a synthase: ctaA (CGLAU_06660).

Compounds on the reference map, across all species
L-Glutamate; Heme; Glycine; L-Threonine; Cobamide coenzyme; 5-Aminolevulinate; Bilirubin; Biliverdin; Cytochrome c; Cob(II)alamin; Siroheme; Cob(I)alamin; Porphobilinogen; Aquacob(III)alamin; Hydroxymethylbilane; Uroporphyrinogen III; Protoporphyrinogen IX; Hemoglobin; Chlorophyllide; Protoporphyrin; Precorrin 2; Uroporphyrin III; 4,5-Dioxopentanoate; Cyanocobalamin; Protochlorophyllide; L-Glutamyl-tRNA(Glu); Transferrin[Fe(II)]2; Dimethylbenzimidazole; Transferrin[Fe(III)]2; (R)-1-Aminopropan-2-ol; Coproporphyrinogen III; Aminoimidazole ribotide; Magnesium protoporphyrin; (S)-4-Amino-5-oxopentanoate; D-1-Aminopropan-2-ol O-phosphate; Magnesium protoporphyrin monomethyl ester; N1-(5-Phospho-alpha-D-ribosyl)-5,6-dimethylbenzimidazole; Chlorophyll a; Chlorophyll b; Uroporphyrinogen I; Uroporphyrin I; Coproporphyrinogen I; Coproporphyrin I; Coproporphyrin III; Precorrin 3A; Cobyrinate; Cobinamide; alpha-Ribazole; Coenzyme F430; Sirohydrochlorin; Apoferritin; Apotransferrin; Oxyhemoglobin; Myoglobin; Cytochrome a; Catalase; Peroxidase; (3Z)-Phycocyanobilin; Bilirubin beta-diglucuronide; L-Urobilinogen; I-Urobilinogen; D-Urobilinogen; L-Urobilin; Urobilin; D-Urobilin; Pheophytin a; Bacteriopheophytin; (3Z)-Phycoerythrobilin; (3Z)-Phytochromobilin; Precorrin 6Y; Precorrin 6X; Hydrogenobyrinate; Precorrin 3B; Precorrin 4; Precorrin 8X; Precorrin 5; Hydrogenobyrinate a,c diamide; Cob(II)yrinate a,c diamide; Cob(I)yrinate a,c diamide; Adenosyl cobyrinate a,c diamide; Adenosyl cobyrinate hexaamide; Adenosyl cobinamide; Adenosyl cobinamide phosphate; Adenosine-GDP-cobinamide; Bacteriochlorophyll a; Bacteriochlorophyll b; Cobalt-sirohydrochlorin; Cobalt-precorrin 4; Cobalt-precorrin 6; Cobalt-dihydro-precorrin 6; Cobalt-precorrin 8; 15,16-Dihydrobiliverdin; 13(1)-Hydroxy-magnesium-protoporphyrin IX 13-monomethyl ester; 13(1)-Oxo-magnesium-protoporphyrin IX 13-monomethyl ester; Divinylprotochlorophyllide; Divinyl chlorophyllide a; Divinylchlorophyll a; Zn-Bacteriochlorophyll a; L-Threonine O-3-phosphate; Fe2+; Fe3+; Heme A; Heme O; Cobalt-precorrin 5A; Cobalt-precorrin 5B; Cobalt-precorrin 7; 7(1)-Hydroxychlorophyllide a; Chlorophyllide b; Cobalt-factor III; Pheophorbide a; Red chlorophyll catabolite; Pyropheophorbide a; Primary fluorescent chlorophyll catabolite; 7(1)-Hydroxychlorophyll a; 3-Vinylbacteriochlorophyllide a; 3-Hydroxyethylbacteriochlorophyllide a; 3-Hydroxyethylchlorophyllide a; Bacteriochlorophyllide a; Bacteriochlorophyllide b; 8-Ethyl-12-methyl-3-vinylbacteriochlorophyllide d; Bacteriochlorophyllide d; Bacteriochlorophyllide c; Bacteriochlorophyll d; Bacteriochlorophyll c; Ferritin; 5-Oxo-delta-bilirubin; Geranylgeranyl bacteriochlorophyllide a; Fe-coproporphyrin III; 8,12-Diethyl-3-vinylbacteriochlorophyllide d; 12-Ethyl-8-propyl-3-vinylbacteriochlorophyllide d; 12-Ethyl-8-isobutyl-3-vinylbacteriochlorophyllide d; 8-Ethyl-12-methylbacteriochlorophyllide d; 8,12-Diethylbacteriochlorophyllide d; 12-Ethyl-8-propylbacteriochlorophyllide d; 12-Ethyl-8-isobutylbacteriochlorophyllide d; Geranylgeranyl bacteriochlorophyllide b; Nickel-sirohydrochlorin; Nickel-sirohydrochlorin a,c-diamide; 15,17(3)-Seco-F430-17(3)-acid; Bacteriochlorophyllide e; Biliverdin-IX-delta; Biliverdin-IX-beta; 5-Hydroxybenzimidazole; 12,18-Didecarboxysiroheme; Dihydro-heme d1; Heme d1; 5-Methoxybenzimidazole; 5-Methoxy-6-methylbenzimidazole

Modules complete in this genome
- Heme biosynthesis, bacteria, glutamyl-tRNA => coproporphyrin III => heme (M00926)

Related pathways
- Purine metabolism; Alanine, aspartate and glutamate metabolism; Glycine, serine and threonine metabolism; Riboflavin metabolism
